Pathway: Atrazine degradation - Mycobacteroides abscessus subsp. massiliense CCUG 48898 = JCM 15300
KEGG pathway mabl00791
Organism: Mycobacteroides abscessus subsp. massiliense CCUG 48898 = JCM 15300 (Prokaryotes > Bacteria > Actinomycetota > Mycobacteroides)
The steps and any description are KEGG's general ones. This genome's genes are matched to them by orthology.
Class: Metabolism > Xenobiotics biodegradation and metabolism

Reactions:
* Urea => CO2. Urea + H2O <=> CO2 + 2 Ammonia (R00131, EC 3.5.1.5). Catalysed by urease subunit alpha: MMASJCM_2367; urease subunit beta: MMASJCM_2366; urease subunit gamma: MMASJCM_2365.
* Urea => Urea-1-carboxylate. ATP + Urea + HCO3- <=> ADP + Orthophosphate + Urea-1-carboxylate (R00774, EC 6.3.4.6). Catalysed by urea/guanidine carboxylase: MMASJCM_4178.
* Urea-1-carboxylate => CO2. Urea-1-carboxylate + H2O <=> 2 CO2 + 2 Ammonia (R00005, EC 3.5.1.54). Catalysed by allophanate hydrolase: MMASJCM_1579.
* Urea => HCO3-. Urea + 2 H2O <=> HCO3- + 2 Ammonia (R13420, EC 3.5.1.5). Catalysed by urease subunit alpha: MMASJCM_2367; urease subunit beta: MMASJCM_2366; urease subunit gamma: MMASJCM_2365.
* Biuret => Urea-1-carboxylate. Biuret + H2O <=> Urea-1-carboxylate + Ammonia (R05563, EC 3.5.1.84). Catalysed by biuret amidohydrolase: MMASJCM_3439.
* ATP + Guanidine + HCO3- <=> ADP + Orthophosphate + Carboxyguanidine (R13626, EC 6.3.4.26). Catalysed by urea/guanidine carboxylase: MMASJCM_4178.
* Carboxyguanidine + H2O <=> Urea-1-carboxylate + Ammonia (R13628, EC 3.5.1.140). Catalysed by carboxyguanidine deiminase: MMASJCM_4176; carboxyguanidine deiminase: MMASJCM_4177.
